A KEGG organism pathway
Organism: Haemophilus influenzae 10810 (serotype b) (Prokaryotes > Bacteria > other Gammaproteobacteria > Haemophilus)
Genes are placed on KEGG's reference pathway by orthology. The organism may not use every step.

[Reactions]
- Palmitoyl-CoA => Hexadecanoic acid. Palmitoyl-CoA + H2O <=> CoA + Hexadecanoic acid (R01274, EC 3.1.2.20, 3.1.2.-). Catalysed by acyl-CoA thioesterase II: HIB_00720; acyl-CoA thioesterase: HIB_09600.

This pathway is Biosynthesis of unsaturated fatty acids - Haemophilus influenzae 10810 (serotype b).
KEGG pathway hiu01040
Class: Metabolism > Lipid metabolism
